Organism: Populus trichocarpa
Source: MapMan bin assignment (PLAZA 5.0)

Genes assigned to this bin (2):
- LOC18103242 (cullin-4)
- LOC7463008 (cullin-4)

MapMan bin: Protein homeostasis > ubiquitin-proteasome system > ubiquitin-fold protein conjugation > Cullin-based ubiquitylation complexes > CUL4-DDB1 E3 ubiquitin ligase complexes > scaffold component CUL4
Identifier: 19.2.2.8.3.1
Parent bin: Protein homeostasis > ubiquitin-proteasome system > ubiquitin-fold protein conjugation > Cullin-based ubiquitylation complexes > CUL4-DDB1 E3 ubiquitin ligase complexes
